Polyisoprenoid biosynthesis

Organism: Oryza meyeriana var. granulata
Source: Plant Reactome R-OGR-1119367; GO: isoprenoid biosynthetic process (GO:0008299)

Inferred computationally, by protein orthology, from the curated rice pathway; names of forms and residue numbers follow that pathway's proteins.

Part of: Secondary metabolism

Steps (the source gives no order):

Reaction 1: isopentenyl-diphosphate delta-isomerase
Reaction: IPPP → DMAPP
Compartment: plastid stroma
Enzyme or catalyst: Homologues of hydrolase (LOC_OS07G36190.1), isopentenyl-diphosphate delta-isomerase activity (EC 5.3.3.2)
Where:
  IPPP = isopentenyl diphosphate(3-)
  DMAPP = prenyl diphosphate
  Homologues of hydrolase (LOC_OS07G36190.1) = any of GrLcomp34778_c0_seq1, GrLcomp158034_c0_seq1, GrLcomp115537_c0_seq1, GrLcomp57578_c0_seq1
Follows, from another pathway: 1-hydroxy-2-methyl-2-(E)-butenyl 4-diphosphate+NAD(P)H+H+->delta3-isopentenyl-PP+NAD(P)++H2O (in Methylerythritol phosphate pathway)

Reaction 2: a trans-polyisoprenyln-PP+delta3-isopentenyl-PP->a trans-polyisoprenyln-PP+diphosphate
Reaction: a trans-polyisoprenyln-PP + IPPP → a trans-polyisoprenyln-PP + PPi
Compartment: plastid stroma
Enzyme or catalyst: Homologues of polyprenyl synthetase (LOC_OS05G50550.1), transferase activity, transferring alkyl or aryl (other than methyl) groups (EC 2.5, 2.5.1)
Where:
  Homologues of polyprenyl synthetase (LOC_OS05G50550.1) = any of GrLcomp83033_c0_seq1, GrLcomp91109_c0_seq1, GrLcomp83033_c0_seq2

Reaction 3: di-trans,poly-cis-decaprenylcistransferase
Reaction: a cis,trans-polyisoprenyln-PP + IPPP → a cis,trans-polyisoprenyln-PP + PPi
Compartment: plastid stroma
Enzyme or catalyst: Homologues of dehydrodolichyl diphosphate synthase (LOC_OS07G41680.1), transferase activity, transferring alkyl or aryl (other than methyl) groups (EC 2.5, 2.5.1)
Where:
  Homologues of dehydrodolichyl diphosphate synthase (LOC_OS07G41680.1) = any of GrLcomp104614_c0_seq1, GrLcomp108879_c1_seq2, GrLcomp694319_c0_seq1, GrLcomp108879_c1_seq3, GrLcomp108879_c1_seq1

Genes (12): GrLcomp104614_c0_seq1, GrLcomp108879_c1_seq1, GrLcomp108879_c1_seq2, GrLcomp108879_c1_seq3, GrLcomp115537_c0_seq1, GrLcomp158034_c0_seq1, GrLcomp34778_c0_seq1, GrLcomp57578_c0_seq1, GrLcomp694319_c0_seq1, GrLcomp83033_c0_seq1, GrLcomp83033_c0_seq2, GrLcomp91109_c0_seq1